Organism: Fragaria vesca
Source: MapMan bin assignment (PLAZA 5.0)

Genes assigned to this bin (4):
FvH4_4g05550, FvH4_4g27780, FvH4_5g03670, FvH4_6g00560

MapMan bin: Solute transport > carrier-mediated transport > manganese/calcium cation transporter (BICAT)
Identifier: 24.2.20
Parent bin: Solute transport > carrier-mediated transport
